EMBL GEMs Gelidibacter algens ACAM 536: Methionine Metabolism
Organism: Gelidibacter algens ACAM 536
20 reactions and 13 genes.
The model file names no subsystems; reactions are grouped by the subsystem or pathway that their identifiers have in BiGG, VMH, KEGG or MetaCyc, so a group may be only a fragment of its pathway.

1. Homoserine O trans acetylase (HSERTA), EC 2.3.1.31
   Acetyl-CoA + L-Homoserine <=> CoA + O Acetyl L homoserine  (cytosol)
   Genes: WP_066438804.1

2. O acetylhomoserine  thiol  lyase (AHSERL2), EC 2.5.1.49
   Hydrogen sulfide + O Acetyl L homoserine => Acetate + H+ + L-Homocysteine  (cytosol)
   Genes: WP_066432264.1 or WP_066438804.1

3. Adenosylhomocysteinase (AHCi), EC 3.3.1.1
   S-Adenosyl-L-homocysteine + H2O <=> Adenosine + L-Homocysteine  (cytosol)
   Genes: WP_066437260.1

4. Cystathionine beta synthase (CYSTS), EC 4.2.1.22
   L-Homocysteine + L-Serine => L-Cystathionine + H2O  (cytosol)
   Genes: WP_066430067.1 or WP_066438414.1

5. Cystathionine g lyase (CYSTGL), EC 4.4.1.1
   L-Cystathionine + H2O => 2-Oxobutanoate + L-Cysteine + Ammonium  (cytosol)
   Genes: WP_066432264.1

6. Metb1 (METB1), EC 2.5.1.48
   L-Cysteine + O Acetyl L homoserine => Acetate + L-Cystathionine + H+  (cytosol)
   Genes: WP_066432264.1

7. Cystathionine b-lyase (CYSTL), EC 4.4.1.8
   L-Cystathionine + H2O => L-Homocysteine + Ammonium + Pyruvate  (cytosol)
   Genes: WP_066438804.1

8. Methionine synthase (METS), EC 2.1.1.13
   5-Methyltetrahydrofolate + L-Homocysteine => H+ + L-Methionine + 5,6,7,8-Tetrahydrofolate  (cytosol)
   Genes: WP_066434853.1

9. Methionine adenosyltransferase (METAT), EC 2.5.1.6
   ATP + H2O + L-Methionine => S-Adenosyl-L-methionine + Phosphate + Diphosphate  (cytosol)
   Genes: WP_066439164.1

10. Cytosine 5 methyltransferase (CYTOM), EC 2.1.1.37
   S-Adenosyl-L-methionine + Cytosine <=> S-Adenosyl-L-homocysteine + H+ + 5-Methylcytosine  (cytosol)

11. Methionine g lyase (METGL), EC 4.4.1.11
   H2O + L-Methionine => 2-Oxobutanoate + Ammonium + Methanethiol  (cytosol)
   Genes: WP_066438801.1

12. Methionine oxidation (spontaneous) (METOX1s)
   Hydrogen peroxide + L-Methionine => H2O + L-Methionine Sulfoxide  (cytosol)
   Genes: none (spontaneous)

13. L-methionine-S-oxide reductase (METSOXR1), EC 1.8.4.14
   L-Methionine Sulfoxide + Reduced thioredoxin => H2O + L-Methionine + Oxidized thioredoxin  (cytosol)
   Genes: WP_066430669.1 or WP_066430672.1 or (WP_066430669.1 and WP_066436077.1)

14. Methionine oxidation 2 (spontaneous) (METOX2s)
   Hydrogen peroxide + L-Methionine => H2O + L-methionine-R-sulfoxide  (cytosol)
   Genes: none (spontaneous)

15. L-methionine-R-sulfoxide reductase (METSOXR2), EC 1.8.4.14
   L-methionine-R-sulfoxide + Reduced thioredoxin => H2O + L-Methionine + Oxidized thioredoxin  (cytosol)
   Genes: WP_066430672.1 or WP_066438246.1 or (WP_066430667.1 and WP_066436077.1)

16. METS (METS_1), EC 2.1.1.13
   5-Methyltetrahydrofolate + L-Homocysteine => L-Methionine + 5,6,7,8-Tetrahydrofolate  (cytosol)
   Genes: WP_066434853.1

17. O-succinylhomoserine lyase (L-cysteine) (SHSL1), EC 2.5.1.48
   L-Cysteine + O-Succinyl-L-homoserine => L-Cystathionine + H+ + Succinate  (cytosol)
   Genes: WP_066432264.1 or WP_066438804.1

18. Homoserine O-succinyltransferase (HSST), EC 2.3.1.46
   L-Homoserine + Succinyl-CoA => CoA + O-Succinyl-L-homoserine  (cytosol)

19. O-succinylhomoserine lyase (H2S) (SHSL2r), EC 2.5.1.48
   Hydrogen sulfide + O-Succinyl-L-homoserine => H+ + L-Homocysteine + Succinate  (cytosol)
   Genes: WP_066432264.1 or WP_066438804.1

20. O succinylhomoserine lyase  elimination   reversible (SHSL4r), EC 4.2.99.9
   H2O + O-Succinyl-L-homoserine => 2-Oxobutanoate + H+ + Ammonium + Succinate  (cytosol)
   Genes: WP_066432264.1